MapMan bin: Phytohormone action > jasmonic acid
Species: Durio zibethinus
Database: MapMan bin assignment (PLAZA 5.0)
Identifier: 11.7
Parent bin: Phytohormone action
Child terms with annotated genes: Phytohormone action > jasmonic acid > biosynthesis (27); Phytohormone action > jasmonic acid > perception and signal transduction (4); Phytohormone action > jasmonic acid > conjugation and degradation (10)

Phytohormone action > jasmonic acid > biosynthesis (27):
- Duzib133G0204
- Duzib133G1289
- Duzib192G0847
- Duzib150G1170
- Duzib132G0846
- Duzib041G0214
- Duzib138G1051
- Duzib093G2150
- Duzib251G0648
- Duzib235G1046
- Duzib235G1204
- Duzib133G0585
- Duzib084G1186
- Duzib168G1149
- Duzib251G0671
- Duzib168G0256
- Duzib068G1125
- Duzib168G1723
- Duzib093G0269
- Duzib268G0546
- Duzib268G0613
- Duzib235G1130
- Duzib268G0360
- Duzib116G0952
- Duzib138G1725
- Duzib133G0362
- Duzib205G0096

Phytohormone action > jasmonic acid > perception and signal transduction (4):
Duzib106G0489, Duzib114G0470, Duzib168G2328, Duzib192G0491

Phytohormone action > jasmonic acid > conjugation and degradation (10):
Duzib041G0193, Duzib084G0763, Duzib093G2088, Duzib133G1317, Duzib138G1601, Duzib147G0232, Duzib170G0213, Duzib170G0853, Duzib205G1676, Duzib264G0731
